Organism: Digitaria exilis
Source: MapMan bin assignment (PLAZA 5.0)

Genes assigned to this bin (1):
- Dexi2A01G0017550

MapMan bin: Protein modification > lipidation > glycophosphatidylinositol (GPI) anchor addition > GPI pre-assembly > GPI N-acetylglucosamine transferase complex > component PIG-A
Identifier: 18.3.4.1.1.1
Parent bin: Protein modification > lipidation > glycophosphatidylinositol (GPI) anchor addition > GPI pre-assembly > GPI N-acetylglucosamine transferase complex
